Pathway: Histidine metabolism - Xylanimonas protaetiae
KEGG pathway xya00340
Organism: Xylanimonas protaetiae (Prokaryotes > Bacteria > Actinomycetota > Xylanimonas)
Genes are placed on KEGG's reference pathway by orthology. The organism may not use every step.
Class: Metabolism > Amino acid metabolism

[Histidine biosynthesis, PRPP => histidine (module M00026, complete in this genome)]
1) 5-Phospho-alpha-D-ribose 1-diphosphate <=> 1-(5-Phospho-D-ribosyl)-ATP. 1-(5-Phospho-D-ribosyl)-ATP + Diphosphate <=> ATP + 5-Phospho-alpha-D-ribose 1-diphosphate (R01071, EC 2.4.2.17). Catalysed by ATP phosphoribosyltransferase: ET471_14340.
2) 1-(5-Phospho-D-ribosyl)-ATP => Phosphoribosyl-AMP. 1-(5-Phospho-D-ribosyl)-ATP + H2O <=> Phosphoribosyl-AMP + Diphosphate (R04035, EC 3.6.1.31). Catalysed by phosphoribosyl-ATP pyrophosphohydrolase: ET471_14345.
3) Phosphoribosyl-AMP => 5-(5-Phospho-D-ribosylaminoformimino)-1-(5-phosphoribosyl)-imidazole-4-carboxamide. Phosphoribosyl-AMP + H2O <=> 5-(5-Phospho-D-ribosylaminoformimino)-1-(5-phosphoribosyl)-imidazole-4-carboxamide (R04037, EC 3.5.4.19). Catalysed by phosphoribosyl-AMP cyclohydrolase: hisI (ET471_13245).
4) 5-(5-Phospho-D-ribosylaminoformimino)-1-(5-phosphoribosyl)-imidazole-4-carboxamide <=> N-(5'-Phospho-D-1'-ribulosylformimino)-5-amino-1-(5''-phospho-D-ribosyl)-4-imidazolecarboxamide (R04640, EC 5.3.1.16). Catalysed by phosphoribosyl isomerase A: priA (ET471_12020).
5) N-(5'-Phospho-D-1'-ribulosylformimino)-5-amino-1-(5''-phospho-D-ribosyl)-4-imidazolecarboxamide => D-erythro-1-(Imidazol-4-yl)glycerol 3-phosphate. N-(5'-Phospho-D-1'-ribulosylformimino)-5-amino-1-(5''-phospho-D-ribosyl)-4-imidazolecarboxamide + L-Glutamine <=> D-erythro-1-(Imidazol-4-yl)glycerol 3-phosphate + 1-(5'-Phosphoribosyl)-5-amino-4-imidazolecarboxamide + L-Glutamate (R04558, EC 4.3.2.10). Catalysed by imidazole glycerol-phosphate synthase subunit HisF: hisF (ET471_13230); imidazole glycerol-phosphate synthase subunit HisH: hisH (ET471_12015).
6) D-erythro-1-(Imidazol-4-yl)glycerol 3-phosphate => 3-(Imidazol-4-yl)-2-oxopropyl phosphate. D-erythro-1-(Imidazol-4-yl)glycerol 3-phosphate <=> 3-(Imidazol-4-yl)-2-oxopropyl phosphate + H2O (R03457, EC 4.2.1.19). Catalysed by imidazoleglycerol-phosphate dehydratase: hisB (ET471_12005).
7) 3-(Imidazol-4-yl)-2-oxopropyl phosphate <=> L-Histidinol phosphate. L-Histidinol phosphate + 2-Oxoglutarate <=> 3-(Imidazol-4-yl)-2-oxopropyl phosphate + L-Glutamate (R03243, EC 2.6.1.9). Catalysed by histidinol-phosphate aminotransferase: hisC (ET471_04420), ET471_12000.
8) L-Histidinol phosphate => L-Histidinol. L-Histidinol phosphate + H2O <=> L-Histidinol + Orthophosphate (R03013, EC 3.1.3.15). Catalysed by histidinol-phosphatase (PHP family): ET471_10555; histidinol-phosphatase: hisN (ET471_01350).
9) L-Histidinol => L-Histidinal. L-Histidinol + NAD+ <=> L-Histidinal + NADH + H+ (R03012, EC 1.1.1.23). Catalysed by histidinol dehydrogenase: hisD (ET471_11955).
10) L-Histidinal => L-Histidine. L-Histidinal + H2O + NAD+ <=> L-Histidine + NADH + H+ (R01163, EC 1.1.1.23). Catalysed by histidinol dehydrogenase: hisD.

[Modules complete in this genome]
Histidine biosynthesis, PRPP => histidine (M00026)
